Glycolysis in Gordonia polyisoprenivorans VH2

Class: Carbohydrate degradation. Proteins placed by automatic annotation (unreviewed entries).

Sub-pathway: D-glyceraldehyde 3-phosphate and glycerone phosphate from D-glucose
Step 2 of 4: glucose-6-phosphate isomerase (EC 5.3.1.9). Genes: pgi (GPOL_c38430, H6N4R6)
  alpha-D-glucose 6-phosphate = beta-D-fructose 6-phosphate [RHEA:11816]
Step 3 of 4: 6-phosphofructokinase (EC 2.7.1.11). Genes: pfp (GPOL_c30220, H6MVE3)
  beta-D-fructose 6-phosphate + ATP = beta-D-fructose 1,6-bisphosphate + ADP + H(+) [RHEA:16109]
Step 4 of 4: fructose-bisphosphate aldolase (EC 4.1.2.13). Genes: fba (GPOL_c43890, H6MVU2)
  beta-D-fructose 1,6-bisphosphate = D-glyceraldehyde 3-phosphate + dihydroxyacetone phosphate [RHEA:14729]

Sub-pathway: D-glyceraldehyde 3-phosphate from glycerone phosphate
Step 1 of 1: triose-phosphate isomerase (EC 5.3.1.1). Genes: tpiA (GPOL_c22760, H6N0U6)
  D-glyceraldehyde 3-phosphate = dihydroxyacetone phosphate [RHEA:18585]

Sub-pathway: pyruvate from D-glyceraldehyde 3-phosphate
Step 2 of 5: phosphoglycerate kinase (EC 2.7.2.3). Genes: pgk (GPOL_c22750, H6N0U5)
  (2R)-3-phosphoglycerate + ATP = (2R)-3-phospho-glyceroyl phosphate + ADP [RHEA:14801]
Step 3 of 5: phosphoglycerate mutase (2,3-diphosphoglycerate-dependent) (EC 5.4.2.11); phosphoglycerate mutase (2,3-diphosphoglycerate-independent) (EC 5.4.2.12). Genes: gpmA (GPOL_c10270, H6N0I5)
  (2R)-2-phosphoglycerate = (2R)-3-phosphoglycerate [RHEA:15901]
Step 4 of 5: phosphopyruvate hydratase (EC 4.2.1.11). Genes: eno (GPOL_c14260, H6MRL1)
  (2R)-2-phosphoglycerate = phosphoenolpyruvate + H2O [RHEA:10164]
Step 5 of 5: pyruvate kinase (EC 2.7.1.40). Genes: pyk (GPOL_c27000, H6MRR5)
  pyruvate + ATP = phosphoenolpyruvate + ADP + H(+) [RHEA:18157]

Not placed at a step:
Other members. Genes: GPOL_174p00010 (H6N4Y0)
